Carotenoid biosynthesis - Ketogulonicigenium vulgare Y25
KEGG pathway kvu00906
Organism: Ketogulonicigenium vulgare Y25 (Prokaryotes > Bacteria > Alphaproteobacteria > Ketogulonicigenium)
Derived from the reference map by orthology, which does not show that the pathway is active here.
Class: Metabolism > Metabolism of terpenoids and polyketides

Reactions:
- Geranylgeranyl diphosphate => Prephytoene diphosphate. 2 Geranylgeranyl diphosphate <=> Diphosphate + Prephytoene diphosphate (R02065, EC 2.5.1.32). Catalysed by 15-cis-phytoene synthase: EIO_1072.
- Prephytoene diphosphate => 15-cis-Phytoene. Prephytoene diphosphate <=> Diphosphate + 15-cis-Phytoene (R04218, EC 2.5.1.32). Catalysed by 15-cis-phytoene synthase: EIO_1072.
- Prephytoene diphosphate => 15-cis-Phytoene. Prephytoene diphosphate <=> all-trans-Phytoene + Diphosphate (R07270, EC 2.5.1.32). Catalysed by 15-cis-phytoene synthase: EIO_1072.

Compounds on the reference map, across all species:
Geranylgeranyl diphosphate; trans,trans-Farnesyl diphosphate; beta-Carotene; Prephytoene diphosphate; Presqualene diphosphate; all-trans-Phytoene; all-trans-Phytofluene; 15-cis-Phytoene; all-trans-zeta-Carotene; all-trans-Neurosporene; Lycopene; alpha-Carotene; beta-Zeacarotene; gamma-Carotene; Abscisate; Zeaxanthin; Antheraxanthin; Astaxanthin; Canthaxanthin; Capsanthin; Capsorubin; delta-Carotene; Zeinoxanthin; beta-Cryptoxanthin; Echinenone; Lutein; Neoxanthin; Neurosporaxanthin; Torulene; Violaxanthin; Strigol; Phaseic acid; 9'-cis-Neoxanthin; 9-cis-Violaxanthin; Xanthoxin; Xanthoxic acid; Abscisic aldehyde; Abscisic alcohol; 8'-Hydroxyabscisate; 9,9'-dicis-zeta-Carotene; 7,9,7',9'-tetracis-Lycopene; 1'-Hydroxy-gamma-carotene; 1'-Hydroxytorulene; 1'-Hydroxy-gamma-carotene glucoside; 1'-Hydroxy-gamma-carotene glucoside ester; 3,4-Dehydrolycopene; 3,4-Dehydrorhodopin; Anhydrorhodovibrin; Rhodovibrin; Hydroxyspirilloxanthin; Spirilloxanthin; 2-Ketospirilloxanthin; 2,2'-Diketospirilloxanthin; 3,4-Dihydroanhydrorhodovibrin; 3',4'-Dihydrorhodovibrin; 3,4,3',4'-Tetrahydrospirilloxanthin; Chloroxanthin; 3,4-Dihydrospheroidene; Demethylspheroidene; Spheroidene; Hydroxyspheroidene; Spheroidenone; Hydroxyspheroidenone; Chlorobactene; Hydroxychlorobactene; Hydroxychlorobactene glucoside; Hydroxychlorobactene glucoside ester; (2'S)-Deoxymyxol 2'-(2,4-di-O-methyl-alpha-L-fucoside); (3R,2'S)-Myxol 2'-(2,4-di-O-methyl-alpha-L-fucoside); (2'S)-Deoxymyxol 2'-alpha-L-fucoside; (3R,2'S)-Myxol 2'-alpha-L-fucoside; (3S,2'S)-4-Ketomyxol 2'-alpha-L-fucoside; Isorenieratene; 3'-Hydroxyechinenone; 3-Hydroxyechinenone; Phoenicoxanthin; Adonixanthin; Zeaxanthin diglucoside; Abscisic acid glucose ester; Dihydrophaseic acid; alpha-Cryptoxanthin; Thermocryptoxanthin; Thermozeaxanthin; Thermobiszeaxanthin; 4,4'-Diapophytoene; 4,4'-Diaponeurosporene; 4,4'-Diaponeurosporenic acid; Glucosyl-4,4'-diaponeurosporenoate; Staphyloxanthin; Rhodopinal; Rhodopinal glucoside; (2S,2'S)-Oscillol; (2S,2'S)-Oscillol 2,2'-di(alpha-L-fucoside); epsilon-Carotene; R.g.-Keto I; R.g.-Keto III; Thiothece-474; Okenone; Caloxanthin; Nostoxanthin; 7,8-Dihydro-beta-carotene; beta-Isorenieratene; Astaxanthin diester; Strigolactone ABC-rings; 5-Deoxystrigol; 7,9,9'-tricis-Neurosporene; 9,15,9'-tricis-zeta-Carotene; 15,9'-dicis-Phytofluene; 1-Hydroxy-1,2-dihydrolycopene; 4,4'-Diapolycopene; 4,4'-Diapolycopenedial; 4,4'-Diaponeurosporen-4-al; 4'-Apo-beta,psi-caroten-4'-al; 9-cis-beta-Carotene; 9-cis-10'-Apo-beta-carotenal; Carlactone; 4,4'-Diapolycopene-4,4'-dioate; Dihydroisopentenyldehydrorhodopin; Isopentenyldehydrorhodopin; Dihydrobisanhydrobacterioruberin; 1'-Hydroxy-1',2'-dihydro-beta,psi-caroten-4'-one; Bisanhydrobacterioruberin; Monoanhydrobacterioruberin; Bacterioruberin; Sorgomol; (11R)-Carlactonoic acid; (11R)-Methyl carlactonoate; (11R)-Hydroxymethyl carlactonoate

Related pathways:
- Terpenoid backbone biosynthesis
